AGORA2 Eggerthella lenta 1160AFAA: Lysine metabolism
Organism: Eggerthella lenta 1160AFAA
4 reactions and 6 genes.

- N2-Acetyl-L-aminoadipyl-delta-phosphate + NADPH → N2-Acetyl-L-aminoadipate semialdehyde + NADP+ + phosphate in the cytosol. Lysine biosynthesis AAA pathway 2/AcetylCoA to Lysine, encoded by Eggerthella_lenta_1160AFAABroad.CDS.2102 or Eggerthella_lenta_1160AFAABroad.CDS.2102_CDS. MetaNetX MNXR22677.
- H2O + Lysopine + NADP+ ⇌ H+ + L-lysine + NADPH + Pyruvate in the cytosol. N2-(D-1-carboxylethyl)-L-lysine:NADP+ oxidoreductase (L-lysine-forming), encoded by Eggerthella_lenta_1160AFAABroad.CDS.3151_CDS or Eggerthella_lenta_1160AFAABroad.CDS.3151.
- meso-2,6-Diaminoheptanedioate + H+ → CO2 + L-lysine in the cytosol. diaminopimelate decarboxylase (EC 4.1.1.20), encoded by Eggerthella_lenta_1160AFAABroad.CDS.384 or Eggerthella_lenta_1160AFAABroad.CDS.384_CDS. MetaNetX MNXR1430.
- L-2-Amino-6-oxopimelate → H2O + H+ + 2,3,4,5-Tetrahydrodipicolinate in the cytosol. L-2-Amino-6-oxopimelate conversion to 2,3,4,5-Tetrahydrodipicolinate (spontaneous), no gene assigned. MetaNetX MNXR15641.